GNG3: predicted functional interactions
Reactome functional interaction network. Organism: Homo sapiens.

GNG3 has a predicted functional interaction (classifier score) with GNA13 (0.89), GNAT2 (0.89).